EMBL GEMs Staphylococcus condimenti DSM 11674: Lipopolysaccharide Biosynthesis / Recycling
Organism: Staphylococcus condimenti DSM 11674
28 reactions and 6 genes.
The model file names no subsystems; reactions are grouped by the subsystem or pathway that their identifiers have in BiGG, VMH, KEGG or MetaCyc, so a group may be only a fragment of its pathway.

1. 3-deoxy -D-manno-octulosonic -acid 8-phosphate synthase, EC 2.5.1.55
   D-Arabinose 5-phosphate + H2O + Phosphoenolpyruvate => 3-Deoxy-D-manno-octulosonate 8-phosphate + Phosphate  (cytosol)

2. 3-deoxy-manno-octulosonate-8-phosphatase, EC 3.1.3.45
   H2O + 3-Deoxy-D-manno-octulosonate 8-phosphate => 3-Deoxy-D-manno-2-octulosonate + Phosphate  (cytosol)

3. Sedoheptulose 7-phosphate isomerase, EC 5.3.1.28
   Sedoheptulose 7-phosphate => D-Glycero-D-manno-heptose 7-phosphate  (cytosol)
   Genes: EL167_RS00460 [WP_047132063_1]

4. D-glycero-D-manno-heptose 7-phosphate kinase
   ATP + D-Glycero-D-manno-heptose 7-phosphate => ADP + D-Glycero-D-manno-heptose 1,7-bisphosphate + H+  (cytosol)
   Genes: tagD [WP_047130892_1]

5. D-glycero-D-manno-heptose 1,7-bisphosphate phosphatase
   D-Glycero-D-manno-heptose 1,7-bisphosphate + H2O => D-Glycero-D-manno-heptose 1-phosphate + Phosphate  (cytosol)
   Genes: WP_047131436.1

6. D-glycero-D-manno-hepose 1-phosphate adenyltransferase, EC 2.7.7.70
   ATP + D-Glycero-D-manno-heptose 1-phosphate + H+ => ADP-D-glycero-D-manno-heptose + Diphosphate  (cytosol)
   Genes: tagD [WP_047130892_1]

7. ADP-D-glycero-D-manno-heptose epimerase, EC 5.1.3.20
   ADP-D-glycero-D-manno-heptose => ADP-L-glycero-D-manno-heptose  (cytosol)
   Genes: EL167_RS02070 [WP_047132511_1]

8. Heptosyltransferase I (LPS core synthesis), EC 2.4
   ADP-L-glycero-D-manno-heptose + KDO(2)-lipid (A) => ADP + H+ + Heptosyl-kdo2-lipidA  (cytosol)

9. Heptosyltransferase II (LPS core synthesis), EC 2
   ADP-L-glycero-D-manno-heptose + Heptosyl-kdo2-lipidA => ADP + H+ + Heptosyl-heptosyl-kdo2-lipidA  (cytosol)

10. Glucosyltransferase (LPS core synthesis) (glucosyl-(1->4Hep1)-heptosyl-(1->3)-heptosyl-(1->5)-kdo2-lipidA)
   Heptosyl-heptosyl-kdo2-lipidA + UDPglucose => H+ + UDP + Glucosyl-heptosyl-heptosyl-kdo2-lipidA  (cytosol)

11. Heptosyltransferase (LPS core synthesis) (heptosyl-(1->3Hep2)-glucosyl-(1->4Hep1)-heptosyl-(1->3)-heptosyl-(1->5)-kdo2-lipidA)
   ADP-L-glycero-D-manno-heptose + Glucosyl-heptosyl-heptosyl-kdo2-lipidA => ADP + H+ + Heptosyl-glucosyl-heptosyl-heptosyl-kdo2-lipidA  (cytosol)

12. Geobacter metallireucens modelified lipid A transport via ABC system (periplasm)
   ATP [cytosol] + H2O [cytosol] + Heptosyl-glucosyl-heptosyl-heptosyl-kdo2-lipidA [cytosol] => ADP [cytosol] + H+ [cytosol] + Phosphate [cytosol] + Heptosyl-glucosyl-heptosyl-heptosyl-kdo2-lipidA [periplasm]
   Genes: EL167_RS05055 [WP_047131762_1]

13. 4-amino-4-deoxy-L-arabinotransferase (LPS lipid A modification, periplasmic face of membrane))
   Undecaprenyl phosphate-4-amino-4-deoxy-L-arabinose + Heptosyl-glucosyl-heptosyl-heptosyl-kdo2-lipidA => Undecaprenyl phosphate + 4-Amino-4-deoxy-L-arabinose modified core oligosaccharide lipid A (G. metallireducens, variant 1)  (periplasm)

14. G. metallireducens core lipid A transport via ABC system (periplasm to extracellular)
   ATP [cytosol] + H2O [cytosol] + 4-Amino-4-deoxy-L-arabinose modified core oligosaccharide lipid A (G. metallireducens, variant 1) [periplasm] => ADP [cytosol] + H+ [cytosol] + Phosphate [cytosol] + 4-Amino-4-deoxy-L-arabinose modified core oligosaccharide lipid A (G. metallireducens, variant 1) [extracellular space]

15. Undecaprenyl phosphate transport (cytoplasm to periplasm)
   Undecaprenyl phosphate [periplasm] => Undecaprenyl phosphate [cytosol]

16. UDP-N-acetylglucosamine acyltransferase, EC 2.3.1.129
   (R)-3-Hydroxytetradecanoyl-[acyl-carrier protein] + UDP-N-acetyl-D-glucosamine <=> Acyl carrier protein + UDP-3-O-(3-hydroxytetradecanoyl)-N-acetylglucosamine  (cytosol)

17. UDP-3-O-acetylglucosamine deacetylase, EC 3.5.1.108
   H2O + UDP-3-O-(3-hydroxytetradecanoyl)-N-acetylglucosamine => Acetate + UDP-3-O-(3-hydroxytetradecanoyl)-D-glucosamine  (cytosol)

18. UDP-3-O-(3-hydroxymyristoyl)glucosamine acyltransferase, EC 2.3.1.191
   (R)-3-Hydroxytetradecanoyl-[acyl-carrier protein] + UDP-3-O-(3-hydroxytetradecanoyl)-D-glucosamine => Acyl carrier protein + H+ + UDP-2,3-bis(3-hydroxytetradecanoyl)glucosamine  (cytosol)

19. Lipid A disaccaride synthase, EC 2.4.1.182
   2,3-Bis(3-hydroxytetradecanoyl)-beta-D-glucosaminyl 1-phosphate + UDP-2,3-bis(3-hydroxytetradecanoyl)glucosamine => H+ + Lipid A Disaccharide + UDP  (cytosol)

20. Tetraacyldisaccharide 4'kinase, EC 2.7.1.130
   ATP + Lipid A Disaccharide => ADP + H+ + 2,3,2'3'-Tetrakis(beta-hydroxymyristoyl)-D-glucosaminyl-1,6-beta-D-glucosamine 1,4'-bisphosphate  (cytosol)

21. 3-deoxy-D-manno-octulosonic acid transferase, EC 2.4.99.12
   CMP-3-deoxy-D-manno-octulosonate + 2,3,2'3'-Tetrakis(beta-hydroxymyristoyl)-D-glucosaminyl-1,6-beta-D-glucosamine 1,4'-bisphosphate => CMP + H+ + KDO-lipid IV(A)  (cytosol)

22. 3-deoxy-D-manno-octulosonic acid transferase, EC 2.4.99.13
   CMP-3-deoxy-D-manno-octulosonate + KDO-lipid IV(A) => CMP + H+ + KDO(2)-lipid IV(A)  (cytosol)

23. Endotoxin Synthesis (lauroyl transferase), EC 2.3.1.241
   Dodecanoyl-ACP (n-C12:0ACP) + KDO(2)-lipid IV(A) => Acyl carrier protein + KDO(2)-lipid IV(A) with laurate  (cytosol)

24. Endotoxin Synthesis (myristoyl transferase), EC 2.3.1.243
   KDO(2)-lipid IV(A) with laurate + Myristoyl-ACP (n-C14:0ACP) => Acyl carrier protein + KDO(2)-lipid (A)  (cytosol)

25. UDP-sugar hydrolase, EC 3.6.1.54
   H2O + UDP-2,3-bis(3-hydroxytetradecanoyl)glucosamine => 2 H+ + 2,3-Bis(3-hydroxytetradecanoyl)-beta-D-glucosaminyl 1-phosphate + UMP  (cytosol)

26. UDP-glucuronate C-4'' decarboxylase, EC 1.1.1.305
   NAD+ + UDP-D-glucuronate => CO2 + NADH + UDP-4-keto-pyranose  (cytosol)

27. UDP-4''-ketopentose:UDP-4-amino-4-deoxy-L-arabinose aminotransferase, EC 2.6.1.87
   L-Glutamate + UDP-4-keto-pyranose <=> 2-Oxoglutarate + Uridine 5''-diphospho-{beta}-4-deoxy-4-amino-L-arabinose  (cytosol)
   Genes: EL167_RS01590 [WP_047132595_1]

28. Transport (cytoplasm to periplasm)
   Undecaprenyl phosphate-4-amino-4-deoxy-L-arabinose [cytosol] => Undecaprenyl phosphate-4-amino-4-deoxy-L-arabinose [periplasm]